EMBL GEMs Nitratireductor indicus C115: Citric Acid Cycle
Organism: Nitratireductor indicus C115
11 reactions and 12 genes.
The model file names no subsystems; reactions are grouped by the subsystem or pathway that their identifiers have in BiGG, VMH, KEGG or MetaCyc, so a group may be only a fragment of its pathway.

1. Oxoglutarate dehydrogenase (dihydrolipoamide S-succinyltransferase) (AKGDb), EC 2.3.1.61
   CoA + S Succinyldihydrolipoamide → Succinyl-CoA + Dihydrolipoamide  (cytosol)
   Genes: WP_009450851.1

2. Succinyl-CoA synthetase (ADP-forming) (SUCOAS), EC 6.2.1.5
   ATP + CoA + Succinate ⇌ ADP + Phosphate + Succinyl-CoA  (cytosol)
   Genes: WP_009450853.1 and WP_009450854.1

3. Fumarase (FUM), EC 4.2.1.2
   Fumarate + H2O ⇌ L-Malate  (cytosol)
   Genes: WP_009451535.1

4. Malate dehydrogenase (MDH), EC 1.1.1.37
   L-Malate + NAD+ ⇌ H+ + NADH + Oxaloacetate  (cytosol)
   Genes: WP_009450855.1

5. Citrate synthase (CS), EC 2.3.3.3
   Acetyl-CoA + H2O + Oxaloacetate → Citrate + CoA + H+  (cytosol)
   Genes: WP_009755885.1

6. Aconitase (ACONT), EC 4.2.1.3
   Citrate ⇌ Isocitrate  (cytosol)
   Genes: WP_009451055.1 or WP_009756588.1

7. Aconitase (half-reaction B, Isocitrate hydro-lyase) (ACONTb), EC 4.2.1.3
   Cis-Aconitate + H2O ⇌ Isocitrate  (cytosol)
   Genes: WP_009451055.1

8. Isocitrate dehydrogenase (NADP) (ICDHyr), EC 1.1.1.42
   Isocitrate + NADP+ ⇌ 2-Oxoglutarate + CO2 + NADPH  (cytosol)
   Genes: WP_009451785.1

9. 2-Oxogluterate dehydrogenase (AKGDH), EC 2.3.1.61
   2-Oxoglutarate + CoA + NAD+ → CO2 + NADH + Succinyl-CoA  (cytosol)
   Genes: WP_009450584.1 and WP_009450851.1 and WP_009450852.1

10. Aconitase (half-reaction A, Citrate hydro-lyase) (ACONTa), EC 4.2.1.3
   Citrate ⇌ Cis-Aconitate + H2O  (cytosol)
   Genes: WP_009451055.1

11. Citrate lyase (CITL), EC 4.1.3.6
   Citrate → Acetate + Oxaloacetate  (cytosol)
   Genes: WP_009451757.1